Organism: Rickettsia rickettsii str. 'Sheila Smith'. Proteins placed by automatic annotation (unreviewed entries).

Member: tRNA (guanine(46)-N(7))-methyltransferase (EC 2.1.1.33). Genes: trmB (A1G_07200, A0A0H3AW73)
  guanosine(46) in tRNA + S-adenosyl-L-methionine = N(7)-methylguanosine(46) in tRNA + S-adenosyl-L-homocysteine [RHEA:42708]

Pathway: N(7)-methylguanine-tRNA biosynthesis (trna modification) in Rickettsia rickettsii str. 'Sheila Smith'.
